nitr6b
Organism: Danio rerio

Receptors in cell-cell communication lists:
si:ch211-241b2.5: listed by ConnectomeDB2025; inferred from the human pair; PMID 37389416, 12893276